Oxidative phosphorylation - Phyllostomus hastatus (greater spear-nosed bat)
KEGG pathway phas00190
Organism: Phyllostomus hastatus (greater spear-nosed bat) (Eukaryotes > Animals > Mammals > Chiroptera)
Genes are placed on KEGG's reference pathway by orthology. The organism may not use every step.
Class: Metabolism > Energy metabolism

[Reactions]
Succinate + Quinone => Fumarate + Hydroquinone. Quinone + Succinate <=> Hydroquinone + Fumarate (R02164, EC 1.3.5.1). Catalysed by succinate dehydrogenase (ubiquinone) flavoprotein subunit: SDHA (123824609); succinate dehydrogenase (ubiquinone) iron-sulfur subunit: SDHB (123832053); succinate dehydrogenase (ubiquinone) cytochrome b560 subunit: SDHC (123818415); succinate dehydrogenase (ubiquinone) membrane anchor subunit: SDHD (123818009).
Ubiquinone + NADH + H+ => Ubiquinol + NAD+. Ubiquinone + NADH + H+ + 4 H+ <=> Ubiquinol + NAD+ + 4 H+ (R11945, EC 7.1.1.2). Catalysed by NADH dehydrogenase (ubiquinone) Fe-S protein 1: NDUFS1 (123828735); NADH dehydrogenase (ubiquinone) Fe-S protein 2: NDUFS2 (123818338); NADH dehydrogenase (ubiquinone) Fe-S protein 3: NDUFS3 (123809989); NADH dehydrogenase (ubiquinone) Fe-S protein 7: NDUFS7 (123813923); NADH dehydrogenase (ubiquinone) Fe-S protein 8: NDUFS8 (123829201); NADH dehydrogenase (ubiquinone) flavoprotein 1: NDUFV1 (123829375); NADH dehydrogenase (ubiquinone) flavoprotein 2: NDUFV2 (123826178).
Ubiquinone + Succinate <=> Ubiquinol + Fumarate (R13223, EC 1.3.5.1). Catalysed by succinate dehydrogenase (ubiquinone) flavoprotein subunit: SDHA; succinate dehydrogenase (ubiquinone) iron-sulfur subunit: SDHB.

[Other genes on the map]
ATP5PB (123804392): ATP synthase F(0) complex subunit B1, mitochondrial [K02127]
NDUFA1 (123805221): NADH dehydrogenase [ubiquinone] 1 alpha subcomplex subunit 1 [K03945]
NDUFC2 (123805583): NADH dehydrogenase [ubiquinone] 1 subunit C2 [K03968]
123805599: F-type H+-transporting ATPase subunit g [K02140]
123806008: cytochrome c oxidase subunit 4 [K02263]
ATP6V0D1 (123806009): V-type proton ATPase subunit d 1 [K02146]
123806199: ubiquinol-cytochrome c reductase iron-sulfur subunit [K00411; EC 7.1.1.8]
123806279: ubiquinol-cytochrome c reductase subunit 7 [K00417]
PPA2 (123806855): inorganic pyrophosphatase 2, mitochondrial [K01507; EC 3.6.1.1]
ATP6V0C (123807241): V-type proton ATPase 16 kDa proteolipid subunit [K02155]
NDUFB10 (123807255): NADH dehydrogenase [ubiquinone] 1 beta subcomplex subunit 10 [K03966]
ATP4B (123807486): potassium-transporting ATPase subunit beta isoform X1 [K01543; EC 7.2.2.19]
123808025: cytochrome c oxidase subunit 7c [K02272]
ATP6V1D (123808179): V-type proton ATPase subunit D [K02149]
123808735: cytochrome c oxidase subunit 7c [K02272]
123808926: cytochrome c oxidase subunit 6c [K02268]
NDUFB1 (123808962): NADH dehydrogenase [ubiquinone] 1 beta subcomplex subunit 1 isoform X1 [K03957]
123809182: cytochrome c oxidase subunit 7c [K02272]
123809365: heme o synthase [K02257; EC 2.5.1.141]
123810191: F-type H+-transporting ATPase subunit f [K02130]
ATP6V1G2 (123810386): V-type proton ATPase subunit G 2 [K02152]
123810432: cytochrome c oxidase subunit 7c [K02272]
NDUFA12 (123810668): NADH dehydrogenase [ubiquinone] 1 alpha subcomplex subunit 12 [K11352]
123810973: ubiquinol-cytochrome c reductase subunit 9 [K00419]
123811145: cytochrome c oxidase subunit 5b [K02265]
123811244: cytochrome c oxidase subunit 6c [K02268]
123811371: cytochrome c oxidase subunit 6c [K02268]
123811375: cytochrome c oxidase subunit 6c [K02268]
ATP6V0E1 (123811451): V-type proton ATPase subunit e 1 [K02153]
123811546: cytochrome c [K08738]
COX7A2L (123811641): cytochrome c oxidase subunit 7a [K02270]
123811721: cytochrome c [K08738]
123811889: ubiquinol-cytochrome c reductase subunit 8 [K00418]
ATP6V1E2 (123811988): V-type proton ATPase subunit E 2 [K02150]
COXFA4 (123812021): cytochrome c oxidase subunit NDUFA4 [K03948]
ATP6V1B1 (123812130): V-type proton ATPase subunit B, kidney isoform [K02147]
NDUFA2 (123812472): NADH dehydrogenase [ubiquinone] 1 alpha subcomplex subunit 2 [K03946]
123812535: NADH dehydrogenase (ubiquinone) 1 alpha subcomplex subunit 4 [K03948]
ATP5MC2 (123812687): ATP synthase F(0) complex subunit C2, mitochondrial [K02128]
ATP5F1B (123812902): ATP synthase subunit beta, mitochondrial [K02133; EC 7.1.2.2]
COXFA4L2 (123812941): NADH dehydrogenase [ubiquinone] 1 alpha subcomplex subunit 4-like 2 [K03948]
123813397: cytochrome c oxidase subunit 6b [K02267]
NDUFA9 (123813492): NADH dehydrogenase [ubiquinone] 1 alpha subcomplex subunit 9, mitochondrial [K03953]
123813621: ubiquinol-cytochrome c reductase subunit 10 [K00420]
ATP5F1D (123813700): ATP synthase subunit delta, mitochondrial [K02134]
NDUFC1 (123813841): NADH dehydrogenase [ubiquinone] 1 subunit C1, mitochondrial [K03967]
NDUFA11 (123813983): NADH dehydrogenase [ubiquinone] 1 alpha subcomplex subunit 11 [K03956]
ATP5MC3 (123814039): ATP synthase F(0) complex subunit C3, mitochondrial [K02128]
123814093: NADH dehydrogenase (ubiquinone) 1 beta subcomplex subunit 1 [K03957]
123814503: NADH dehydrogenase (ubiquinone) 1 alpha subcomplex subunit 5 [K03949]
ATP5F1E (123815079): ATP synthase subunit epsilon, mitochondrial [K02135]
123815170: cytochrome c oxidase subunit 4 [K02263]
123815330: F-type H+-transporting ATPase subunit g [K02140]
ATP6V0E2 (123815666): V-type proton ATPase subunit e 2 [K02153]
ATP5ME (123815834): ATP synthase subunit e, mitochondrial [K02129]
123815903: cytochrome c oxidase subunit 7b [K02271]
NDUFA6 (123816179): NADH dehydrogenase [ubiquinone] 1 alpha subcomplex subunit 6 [K03950]
123816675: cytochrome c oxidase assembly protein subunit 11 [K02258]
ATP5PD (123816769): ATP synthase subunit d, mitochondrial [K02138]
ATP5MC1 (123817223): ATP synthase F(0) complex subunit C1, mitochondrial isoform X1 [K02128]
123817363: cytochrome c oxidase subunit 7b [K02271]
ATP6V0A1 (123817513): V-type proton ATPase 116 kDa subunit a1 isoform X1 [K02154]
123818042: cytochrome c oxidase subunit 7b [K02271]
ATP5MF (123818174): ATP synthase subunit f, mitochondrial [K02130]
ATP5MG (123818705): ATP synthase subunit g, mitochondrial [K02140]
ATP6V1E1 (123818772): V-type proton ATPase subunit E 1 [K02150]
NDUFS4 (123819553): NADH dehydrogenase [ubiquinone] iron-sulfur protein 4, mitochondrial [K03937]
NDUFA8 (123819642): NADH dehydrogenase [ubiquinone] 1 alpha subcomplex subunit 8 [K03952]
NDUFB6 (123819739): NADH dehydrogenase [ubiquinone] 1 beta subcomplex subunit 6 [K03962]
123819767: F-type H+-transporting ATPase subunit 6 [K02131]
ATP6V1G1 (123820229): V-type proton ATPase subunit G 1 [K02152]
123820504: NADH dehydrogenase (ubiquinone) 1 alpha subcomplex subunit 4 [K03948]
PPA1 (123820926): inorganic pyrophosphatase [K01507; EC 3.6.1.1]
123821799: cytochrome c oxidase subunit 6a [K02266]
123822051: cytochrome c oxidase subunit 7a [K02270]
ATP6V1C2 (123822440): V-type proton ATPase subunit C 2 isoform X1 [K02148]
123822567: cytochrome c oxidase subunit 6b [K02267]
ATP12A (123822694): potassium-transporting ATPase alpha chain 2 [K01544; EC 7.2.2.19]
ATP6V0A2 (123822711): V-type proton ATPase 116 kDa subunit a2 [K02154]
123822751: F-type H+-transporting ATPase subunit g [K02140]
123822907: NADH dehydrogenase (ubiquinone) 1 alpha subcomplex subunit 5 [K03949]
ATP6AP1 (123823132): V-type proton ATPase subunit S1 [K03662]
NDUFA10 (123823171): NADH dehydrogenase [ubiquinone] 1 alpha subcomplex subunit 10, mitochondrial isoform X1 [K03954]
123823648: V-type H+-transporting ATPase subunit e [K02153]
ATP4A (123823744): potassium-transporting ATPase alpha chain 1 isoform X1 [K01542; EC 7.2.2.19]
123823748: cytochrome c oxidase subunit 7a [K02270]
123823826: cytochrome c oxidase subunit 6b [K02267]
NDUFA3 (123824163): NADH dehydrogenase [ubiquinone] 1 alpha subcomplex subunit 3 [K03947]
123824316: cytochrome c oxidase subunit 7b [K02271]
123824360: cytochrome c oxidase subunit 6b [K02267]
NDUFB3 (123824497): NADH dehydrogenase [ubiquinone] 1 beta subcomplex subunit 3 [K03959]
123824558: cytochrome c oxidase subunit 6b [K02267]
NDUFA5 (123824647): NADH dehydrogenase [ubiquinone] 1 alpha subcomplex subunit 5 [K03949]
NDUFS6 (123824685): NADH dehydrogenase [ubiquinone] iron-sulfur protein 6, mitochondrial [K03939]
123824839: cytochrome c oxidase subunit 7c [K02272]
123825217: cytochrome c oxidase subunit 5a [K02264]
123825289: cytochrome c oxidase subunit 6b [K02267]
123825550: ubiquinol-cytochrome c reductase core subunit 2 [K00415]
NDUFAB1 (123825565): acyl carrier protein, mitochondrial [K03955]
123825588: cytochrome c oxidase subunit 6a [K02266]
ATP6V0D2 (123825792): V-type proton ATPase subunit d 2 [K02146]
123825798: NADH dehydrogenase (ubiquinone) 1 beta subcomplex subunit 3 [K03959]
123825835: V-type H+-transporting ATPase subunit D [K02149]
ATP6V1H (123825842): V-type proton ATPase subunit H isoform X1 [K02144]
ATP5F1A (123826185): ATP synthase subunit alpha, mitochondrial [K02132]
123826264: cytochrome c [K08738]
123826271: F-type H+-transporting ATPase subunit 6 [K02131]
123826376: cytochrome c [K08738]
NDUFA7 (123826555): NADH dehydrogenase [ubiquinone] 1 alpha subcomplex subunit 7 [K03951]
NDUFB5 (123826773): NADH dehydrogenase [ubiquinone] 1 beta subcomplex subunit 5, mitochondrial [K03961]
ATP5PF (123826830): ATP synthase-coupling factor 6, mitochondrial [K02131]
123826900: NADH dehydrogenase (ubiquinone) 1 alpha subcomplex subunit 5 [K03949]
NDUFB4 (123827131): NADH dehydrogenase [ubiquinone] 1 beta subcomplex subunit 4 [K03960]
ATP6V1A (123827197): V-type proton ATPase catalytic subunit A [K02145; EC 7.1.2.2]
123827533: cytochrome c oxidase assembly protein subunit 17 [K02260]
NDUFV3 (123828050): NADH dehydrogenase [ubiquinone] flavoprotein 3, mitochondrial isoform X1 [K03944]
ATP5PO (123828113): ATP synthase subunit O, mitochondrial [K02137]
NDUFB7 (123828268): NADH dehydrogenase [ubiquinone] 1 beta subcomplex subunit 7 [K03963]
ATP6V1B2 (123828302): V-type proton ATPase subunit B, brain isoform [K02147]
NDUFA13 (123828390): NADH dehydrogenase [ubiquinone] 1 alpha subcomplex subunit 13 [K11353]
COX15 (123828716): heme a synthase [K02259; EC 1.17.99.9]
LHPP (123828933): phospholysine phosphohistidine inorganic pyrophosphate phosphatase isoform X1 [K11725; EC 3.6.1.1, 3.1.3.-]
123829019: NADH dehydrogenase (ubiquinone) 1 alpha subcomplex subunit 5 [K03949]
NDUFB8 (123829129): NADH dehydrogenase [ubiquinone] 1 beta subcomplex subunit 8, mitochondrial [K03964]
123829465: cytochrome c oxidase subunit 8 [K02273]
TCIRG1 (123829473): V-type proton ATPase 116 kDa subunit a3 [K02154]
NDUFB2 (123829673): NADH dehydrogenase [ubiquinone] 1 beta subcomplex subunit 2, mitochondrial isoform X1 [K03958]
123829684: NADH dehydrogenase (ubiquinone) 1 beta subcomplex subunit 7 [K03963]
ATP6V1F (123829776): V-type proton ATPase subunit F [K02151]
ATP6V0A4 (123829785): V-type proton ATPase 116 kDa subunit a isoform X1 [K02154]
123830829: ubiquinol-cytochrome c reductase core subunit 1 [K00414]
ATP5F1C (123831098): ATP synthase subunit gamma, mitochondrial isoform X1 [K02136]
123831735: ubiquinol-cytochrome c reductase subunit 6 [K00416]
ATP6V0B (123831825): V-type proton ATPase 21 kDa proteolipid subunit [K03661]
NDUFS5 (123831898): NADH dehydrogenase [ubiquinone] iron-sulfur protein 5 isoform X1 [K03938]
NDUFB11 (123832760): NADH dehydrogenase [ubiquinone] 1 beta subcomplex subunit 11, mitochondrial [K11351]
123832773: ubiquinol-cytochrome c reductase subunit 6 [K00416]
123832975: ubiquinol-cytochrome c reductase cytochrome c1 subunit [K00413]
123833068: ubiquinol-cytochrome c reductase subunit 7 [K00417]
NDUFB9 (123833083): NADH dehydrogenase [ubiquinone] 1 beta subcomplex subunit 9 [K03965]
123833100: cytochrome c oxidase subunit 6c [K02268]
123833236: cytochrome c oxidase subunit 6b [K02267]
ATP6V1C1 (123833336): V-type proton ATPase subunit C 1 [K02148]
123833351: NADH dehydrogenase (ubiquinone) 1 alpha subcomplex subunit 3 [K03947]
ATP6V1G3 (123833454): V-type proton ATPase subunit G 3 [K02152]

[Compounds on the reference map, across all species]
H2O; ATP; NAD+; NADH; Oxygen; ADP; Orthophosphate; Diphosphate; Succinate; H+; Fumarate; Triphosphate

[Modules complete in this genome]
NADH dehydrogenase (ubiquinone) Fe-S protein/flavoprotein complex, mitochondria (M00143)
NADH dehydrogenase (ubiquinone) 1 alpha subcomplex (M00146)
NADH dehydrogenase (ubiquinone) 1 beta subcomplex (M00147)
Succinate dehydrogenase (ubiquinone) (M00148)
V-type ATPase, eukaryotes (M00160)
